Glycolysis in Picathartes gymnocephalus

Class: Carbohydrate degradation. Proteins placed by automatic annotation (unreviewed entries).

Sub-pathway: D-glyceraldehyde 3-phosphate and glycerone phosphate from D-glucose
Step 1 of 4: hexokinase (EC 2.7.1.1); glucokinase (EC 2.7.1.2). Genes: Hk1 (PICGYM_R04548, A0A851AU31), Hk2 (PICGYM_R04637, A0A851BJJ6)
  D-glucose + ATP = D-glucose 6-phosphate + ADP + H(+) [RHEA:17825]
  a D-hexose + ATP = a D-hexose 6-phosphate + ADP + H(+) [RHEA:22740]
  D-fructose + ATP = D-fructose 6-phosphate + ADP + H(+) [RHEA:16125]
Step 1 of 4: hexokinase (EC 2.7.1.1); glucokinase (EC 2.7.1.2); mannokinase (EC 2.7.1.7). Genes: Hk3 (PICGYM_R11502, A0A851BEF0), Gck (PICGYM_R11830, A0A851BR77)
  D-glucose + ATP = D-glucose 6-phosphate + ADP + H(+) [RHEA:17825]
  a D-hexose + ATP = a D-hexose 6-phosphate + ADP + H(+) [RHEA:22740]
  D-fructose + ATP = D-fructose 6-phosphate + ADP + H(+) [RHEA:16125]
  D-mannose + ATP = D-mannose 6-phosphate + ADP + H(+) [RHEA:11028]
Step 2 of 4: glucose-6-phosphate isomerase (EC 5.3.1.9). Genes: Gpi (PICGYM_R02726, A0A851B5V2)
  alpha-D-glucose 6-phosphate = beta-D-fructose 6-phosphate [RHEA:11816]
Step 3 of 4: 6-phosphofructokinase (EC 2.7.1.11). Genes: Pfkp_0 (PICGYM_R08222, A0A851AQF3), Pfkl_1 (PICGYM_R01991, A0A851AR57), Pfkl_0 (PICGYM_R01989, A0A851AUT1), Pfkm_0 (PICGYM_R03557, A0A851BK87), Pfkp_1 (PICGYM_R03931, A0A851BN52), Pfkm_1 (PICGYM_R03558, A0A851BS76)
  beta-D-fructose 6-phosphate + ATP = beta-D-fructose 1,6-bisphosphate + ADP + H(+) [RHEA:16109]
Step 4 of 4: fructose-bisphosphate aldolase (EC 4.1.2.13). Genes: Aldoc (PICGYM_R01497, A0A851BAS1), Aldob (PICGYM_R08255, A0A851BEE1)
  beta-D-fructose 1,6-bisphosphate = D-glyceraldehyde 3-phosphate + dihydroxyacetone phosphate [RHEA:14729]

Sub-pathway: D-glyceraldehyde 3-phosphate from glycerone phosphate
Step 1 of 1: triose-phosphate isomerase (EC 5.3.1.1); methylglyoxal synthase (EC 4.2.3.3). Genes: Tpi1 (PICGYM_R01612, A0A851BJ67)
  D-glyceraldehyde 3-phosphate = dihydroxyacetone phosphate [RHEA:18585]
  dihydroxyacetone phosphate = methylglyoxal + phosphate [RHEA:17937]

Sub-pathway: pyruvate from D-glyceraldehyde 3-phosphate
Step 1 of 5: glyceraldehyde-3-phosphate dehydrogenase (phosphorylating) (EC 1.2.1.12); glyceraldehyde-3-phosphate dehydrogenase (NAD(P)(+)) (phosphorylating) (EC 1.2.1.59). Genes: Gapdh (PICGYM_R01630, A0A851BFA3)
  D-glyceraldehyde 3-phosphate + phosphate + NAD(+) = (2R)-3-phospho-glyceroyl phosphate + NADH + H(+) [RHEA:10300]
  S-nitroso-L-cysteinyl-[GAPDH] + L-cysteinyl-[protein] = L-cysteinyl-[GAPDH] + S-nitroso-L-cysteinyl-[protein] [RHEA:66684]
Step 2 of 5: phosphoglycerate kinase (EC 2.7.2.3). Genes: Pgk (PICGYM_R01638, A0A851BBB1)
  (2R)-3-phosphoglycerate + ATP = (2R)-3-phospho-glyceroyl phosphate + ADP [RHEA:14801]
Step 4 of 5: phosphopyruvate hydratase (EC 4.2.1.11). Genes: Eno1 (PICGYM_R08787, A0A851AX92)
  (2R)-2-phosphoglycerate = phosphoenolpyruvate + H2O [RHEA:10164]
Step 5 of 5: pyruvate kinase (EC 2.7.1.40). Genes: Pkm (PICGYM_R11367, A0A851BGQ9)
  pyruvate + ATP = phosphoenolpyruvate + ADP + H(+) [RHEA:18157]

Not placed at a step:
Other members. Genes: Eno2 (PICGYM_R01613, A0A851BCL3)
